Organism: Triticum aestivum
Source: MapMan bin assignment (PLAZA 5.0)

Genes assigned to this bin (3):
- LOC123114269 (30S ribosomal protein S6 alpha, chloroplastic)
- LOC123087671 (30S ribosomal protein S6 alpha, chloroplastic)
- LOC123123753 (30S ribosomal protein S6 alpha, chloroplastic)

MapMan bin: Protein biosynthesis > organelle machinery > plastidial ribosome > small ribosomal subunit proteome > component psRPS6
Identifier: 17.7.2.2.6
Parent bin: Protein biosynthesis > organelle machinery > plastidial ribosome > small ribosomal subunit proteome
